Organism: Camelina sativa
Source: PlantRegMap
Method: promoter motif matches that lie in conserved elements or pass the FunTFBS conservation filter

Targets with a functional binding site (FunTFBS) (1347):
Csa11g103320, Csa07g008870, Csa14g008050, Csa03g055410, Csa10g013630, Csa10g017810, Csa12g026620, Csa18g030640, Csa11g041250, Csa11g005210, Csa11g008780, Csa04g063330, Csa13g002690, Csa08g043900, Csa01g010370, Csa13g034200, Csa02g013190, Csa06g024680, Csa15g050300, Csa15g005760, Csa17g020370, Csa15g002250, Csa07g001800, Csa09g078940, Csa03g038350,
Csa11g043050, Csa09g064190, Csa04g047330, Csa18g022310, Csa07g050720, Csa05g034530, Csa01g044060, Csa05g012320, Csa17g010580, Csa10g008630, Csa11g004240, Csa03g005950, Csa02g075870, Csa02g008000, Csa11g004980, Csa15g060810, Csa17g002240, Csa14g036780, Csa13g013980, Csa19g054290, Csa20g002880, Csa11g100380, Csa08g023090, Csa20g025730, Csa14g027830,
Csa06g028350, Csa04g038780, Csa17g025920, Csa13g056830, Csa09g071200, Csa02g074000, Csa03g019710, Csa10g026720, Csa14g025320, Csa13g057060, Csa12g069750, Csa09g062320, Csa17g006860, Csa03g019810, Csa05g089520, Csa03g017850, Csa15g052640, Csa17g028390, Csa06g021500, Csa11g041260, Csa04g055190, Csa01g044150, Csa03g031020, Csa11g036940, Csa12g003940,
Csa06g052280, Csa18g030280, Csa07g061460, Csa07g004440, Csa17g025770, Csa16g055460, Csa09g086770, Csa08g001070, Csa20g017360, Csa11g008930, Csa06g019470, Csa15g016630, Csa14g004520, Csa05g004300, Csa11g032860, Csa15g006620, Csa04g047840, Csa18g036970, Csa12g013510, Csa11g020510, Csa13g015880, Csa04g061820, Csa16g042290, Csa13g006190, Csa09g097660,
Csa13g020340, Csa03g011670, Csa14g038160, Csa11g074710, Csa19g036300, Csa03g032390, SWI1, Csa09g062330, Csa19g016880, Csa01g016300, Csa16g037960, Csa16g044770, Csa07g024970, Csa11g084520, Csa12g036780, Csa18g040240, Csa05g059310, Csa01g017700, Csa20g071410, Csa14g066070, Csa09g097430, Csa10g009730, Csa17g045880, Csa07g048440, Csa09g048670,
Csa12g022640, Csa03g016840, Csa14g002780, Csa19g013560, Csa13g050640, Csa04g049680, Csa17g095830, Csa17g030670, Csa13g055900, Csa07g046790, Csa10g011510, Csa16g018930, Csa16g057180, Csa09g064200, Csa11g011550, Csa20g023520, Csa19g010820, Csa19g036150, Csa01g031830, Csa07g053100, Csa01g010640, Csa18g034530, Csa09g069760, Csa08g003150, Csa01g010630,
Csa05g005540, Csa03g018610, Csa11g008910, Csa03g046770, Csa20g057100, Csa03g023910, Csa03g028780, Csa16g043980, Csa19g025290, Csa06g050660, Csa20g052760, Csa05g021380, Csa14g031010, Csa07g002670, Csa01g035980, Csa14g023730, Csa09g009790, Csa04g036130, Csa07g051830, Csa14g036570, Csa10g020950, Csa09g022880, Csa16g044780, Csa11g006990, Csa01g020360,
Csa20g037780, Csa08g056270, Csa04g019730, Csa07g048490, Csa13g053940, Csa18g025100, Csa05g018090, Csa12g025700, Csa07g001460, Csa02g062820, Csa02g044560, Csa20g055930, Csa07g014730, Csa10g001280, Csa05g092090, Csa06g024520, Csa20g011890, Csa13g010480, Csa01g013790, Csa10g029470, Csa01g004870, Csa06g026680, Csa07g045760, Csa16g031840, Csa15g071530,
Csa01g006910, Csa16g039220, Csa02g043310, Csa06g042910, Csa16g012060, Csa06g034380, Csa10g012930, Csa13g002750, Csa01g032260, Csa10g016400, Csa17g018330, Csa04g066030, Csa04g046840, Csa01g001470, Csa03g053560, Csa02g033430, Csa17g028470, Csa17g025310, Csa12g026090, Csa07g062710, Csa03g024370, Csa18g037520, Csa06g008880, Csa14g035150, Csa03g038520,
Csa07g061470, Csa14g038390, Csa07g046640, Csa11g102310, Csa11g099900, Csa10g049180, Csa15g003750, Csa17g003770, Csa07g060390, Csa19g020420, Csa12g048430, Csa15g013970, Csa08g058190, Csa04g018600, Csa03g061060, Csa07g028050, Csa09g095260, Csa13g007890, Csa16g018130, Csa04g030920, Csa03g010230, Csa10g049000, Csa03g017860, Csa14g045530, Csa01g030390,
Csa08g010990, Csa01g021190, Csa09g039780, Csa19g021660, Csa16g046910, Csa01g038430, Csa05g095140, Csa10g017360, Csa17g048620, Csa17g094050, Csa15g001750, Csa19g005350, Csa05g086100, Csa20g032710, Csa10g001270, Csa19g020610, Csa14g036250, Csa07g050210, Csa03g021510, Csa01g024380, Csa06g025730, Csa13g030410, Csa10g032420, Csa14g001170, Csa03g061330,
Csa04g053700, Csa16g050730, Csa15g006220, Csa07g003870, Csa14g005840, Csa08g058600, Csa07g012530, Csa14g009670, Csa05g018540, Csa14g008230, Csa09g087340, Csa16g043500, Csa09g062560, Csa10g011350, Csa13g002700, Csa17g010290, Csa19g046610, Csa05g094370, Csa04g034840, Csa08g053100, Csa03g006360, Csa16g045350, Csa18g024480, Csa09g080270, Csa04g002320,
Csa10g031500, Csa02g011170, Csa20g005620, Csa18g030650, Csa11g088830, Csa07g038840, Csa12g002280, Csa04g057460, Csa11g104050, Csa20g016010, Csa11g017880, Csa04g039490, Csa02g024560, Csa17g031010, Csa07g045770, Csa13g016220, Csa02g075030, Csa12g015950, Csa14g015030, Csa20g002070, Csa04g054480, Csa13g053910, Csa05g034540, Csa06g044820, Csa03g060850,
Csa14g057280, Csa02g071240, Csa14g035770, Csa03g029300, Csa16g002990, Csa06g043960, Csa08g055900, Csa16g026930, Csa20g055770, Csa03g037170, Csa07g036720, Csa04g011440, Csa20g015760, Csa15g001080, Csa13g025790, Csa01g017800, Csa04g052500, Csa16g034550, Csa08g023390, Csa09g005270, Csa12g013520, Csa12g026610, Csa10g042720, Csa03g020460, Csa12g051960,
Csa11g051700, Csa10g033060, Csa04g038080, Csa16g001590, Csa19g014110, Csa11g027820, Csa03g031880, Csa10g028670, Csa20g008190, Csa12g053780, Csa13g013460, Csa17g021590, Csa07g047810, Csa20g051570, Csa04g043940, Csa16g043730, Csa09g009800, Csa16g023270, Csa05g014850, Csa01g011810, Csa09g083900, Csa18g012540, Csa01g010880, Csa11g032400, Csa20g042720,
Csa18g031390, Csa17g099280, Csa11g012200, Csa04g002260, Csa11g078700, Csa05g020180, Csa06g037530, Csa01g032310, Csa14g016020, Csa07g013370, Csa01g021730, Csa05g009110, Csa01g043840, Csa05g088820, Csa06g038310, Csa11g003940, Csa08g006200, Csa04g042920, Csa05g014330, Csa11g085750, Csa16g056010, Csa07g007770, Csa18g024990, Csa19g029320, Csa14g018910,
Csa05g095100, Csa13g025750, Csa11g099490, Csa15g011300, Csa07g059080, Csa11g091900, Csa20g037620, Csa20g048490, Csa04g002340, Csa17g003920, Csa06g006280, Csa03g006240, Csa09g077150, Csa20g038000, Csa14g020130, Csa10g039900, Csa16g003990, Csa17g050050, Csa12g069690, Csa12g001450, Csa14g064390, Csa05g095170, Csa16g048460, Csa11g013860, Csa05g007030,
Csa19g010750, Csa16g047350, Csa07g003970, Csa09g087350, Csa13g002740, Csa06g048300, Csa09g052970, Csa08g001080, Csa01g035770, Csa03g037690, Csa20g055760, Csa13g027400, Csa19g005150, Csa16g043080, Csa05g095530, Csa16g001760, Csa14g038170, Csa10g017210, Csa06g027380, Csa03g020940, Csa06g052040, Csa14g016040, Csa10g021870, Csa18g034340, Csa19g029200,
Csa03g023900, Csa17g094560, Csa20g023280, Csa11g091910, Csa13g017560, Csa20g032640, Csa04g061050, Csa10g002790, Csa09g068920, Csa13g011810, Csa15g019740, Csa07g034450, Csa12g024970, Csa17g050090, Csa17g025300, Csa16g037770, Csa07g052540, Csa14g043390, Csa05g095750, Csa07g039270, Csa16g030330, Csa11g018680, Csa09g067610, Csa17g013190, Csa04g042980,
Csa14g007620, Csa17g069250, Csa03g019460, Csa09g097010, Csa11g088320, Csa20g008250, Csa15g012620, Csa08g010830, Csa16g041360, Csa16g001830, Csa14g020550, Csa01g010900, Csa17g054270, Csa03g027570, Csa02g002170, Csa10g006700, Csa13g035020, Csa05g089250, Csa04g039480, Csa03g051560, Csa04g030810, Csa11g018750, Csa11g092670, Csa02g069960, Csa16g043070,
Csa06g031290, Csa13g016230, Csa11g034310, Csa00518s080, Csa17g093700, Csa17g053060, Csa10g009830, Csa10g030040, Csa02g072070, Csa20g071400, Csa19g016890, Csa03g022890, Csa14g001180, Csa05g015480, Csa19g016040, Csa05g095190, Csa17g003950, Csa17g021500, Csa13g014140, Csa10g048990, Csa02g075480, Csa14g006160, Csa06g038000, Csa05g079620, Csa15g018980,
Csa17g018340, Csa18g005510, Csa07g060080, Csa10g004380, Csa09g061080, Csa08g059610, Csa13g012150, Csa08g017850, Csa16g030730, Csa03g019350, Csa13g047810, Csa02g072610, Csa16g051000, Csa19g031360, Csa11g076990, Csa17g010240, Csa10g028130, Csa03g028890, Csa09g084830, Csa20g008420, Csa17g019230, Csa14g007610, Csa17g020090, Csa06g046850, Csa19g029020,
Csa04g028540, Csa20g018650, Csa04g066200, Csa18g020350, Csa10g027010, Csa18g025090, Csa04g062360, Csa13g019030, Csa04g029860, Csa08g058320, Csa18g027120, Csa19g043650, Csa01g005380, Csa17g008170, Csa04g054760, Csa04g011450, Csa14g027500, Csa14g025230, Csa08g028290, Csa13g002720, Csa04g044660, Csa03g028870, Csa10g013010, Csa04g060980, Csa09g095230,
Csa19g015980, Csa10g009940, Csa09g094060, Csa07g048480, Csa10g007840, Csa15g075760, Csa14g002900, Csa05g011530, Csa14g055750, Csa05g003520, Csa07g011460, Csa15g001090, Csa15g050060, Csa05g005920, Csa16g004410, Csa15g045780, Csa19g028610, Csa11g001590, Csa14g020730, Csa06g007370, Csa13g025150, Csa14g055110, Csa18g030740, Csa13g013970, Csa18g023580,
Csa03g036910, Csa06g046750, Csa05g030530, Csa15g050030, Csa17g016330, Csa13g025740, Csa03g003020, Csa14g051780, Csa10g008150, Csa07g032480, Csa14g032720, Csa19g039300, Csa03g009990, Csa02g071250, Csa12g053770, Csa18g023440, Csa17g043600, Csa19g010620, Csa05g085660, Csa05g018760, Csa08g006790, Csa02g020380, Csa17g026360, Csa13g017790, Csa12g067160,
Csa14g031120, Csa05g015130, Csa14g049260, Csa18g028820, Csa15g005600, Csa10g009820, Csa18g031400, Csa17g003690, Csa05g003870, Csa05g008860, Csa03g030810, Csa12g042690, Csa07g001030, Csa05g017180, Csa11g094810, Csa14g036790, Csa07g052090, Csa17g025930, Csa06g023930, Csa18g037000, Csa16g002470, Csa09g008790, Csa02g062810, Csa03g047430, Csa04g028760,
Csa11g016640, Csa20g081150, Csa09g005260, Csa02g032380, Csa19g021970, Csa04g044670, Csa06g002920, Csa17g071540, Csa05g034170, Csa02g073080, Csa04g036820, Csa08g014470, Csa16g052680, Csa14g017950, Csa13g022000, Csa20g018640, Csa11g001420, Csa20g038180, Csa06g019600, Csa16g048190, Csa12g022400, Csa12g004640, Csa14g044250, Csa08g053680, Csa07g016820,
Csa19g028600, Csa12g013670, Csa05g035030, Csa16g036580, Csa02g035560, Csa06g016810, Csa09g052990, Csa15g011080, Csa15g056810, Csa05g041400, Csa00555s160, Csa06g002690, Csa11g001410, Csa16g016720, Csa18g020360, Csa14g020830, Csa14g030850, Csa12g009580, Csa18g022070, Csa09g072660, Csa15g063210, Csa10g016620, Csa17g013150, Csa19g011870, Csa08g058800,
Csa08g034340, Csa05g018750, Csa10g033500, Csa18g031630, Csa18g042400, Csa03g037180, Csa07g052080, Csa17g040790, Csa11g002860, Csa12g078250, Csa03g016850, Csa16g037820, Csa11g020350, Csa00609s010, Csa09g048740, Csa04g034430, Csa14g031790, Csa06g020380, Csa01g011620, Csa02g071260, Csa02g029580, Csa05g009330, Csa18g037510, Csa05g003860, Csa08g046980,
Csa12g036140, Csa04g045140, Csa07g050220, Csa09g092730, Csa05g014260, Csa06g021510, Csa13g010490, Csa20g025720, Csa03g025580, Csa05g038150, Csa06g030220, Csa03g062490, SOX, Csa09g059170, Csa05g091590, Csa03g018910, Csa18g039910, Csa18g040630, Csa00558s020, Csa02g075770, Csa13g019260, Csa17g045960, Csa07g048450, Csa09g007170, Csa18g018810,
Csa11g037000, Csa15g063200, Csa07g060090, Csa17g008180, Csa07g058420, Csa12g042460, Csa10g042610, Csa16g050280, Csa10g030140, Csa04g047830, Csa02g051140, Csa13g021060, Csa09g079540, Csa08g005150, Csa07g043030, Csa15g006880, Csa02g043080, Csa15g020340, Csa14g055800, Csa10g012940, Csa01g009620, Csa15g075560, Csa11g085740, Csa14g018790, Csa03g028370,
Csa05g032100, Csa16g043490, Csa08g037360, Csa07g001910, Csa13g012210, Csa02g055830, Csa06g049680, Csa05g048440, Csa11g101770, Csa11g041240, Csa12g003760, Csa07g036050, Csa12g049690, Csa01g019080, Csa18g036480, Csa07g015150, Csa11g070230, Csa03g004350, Csa16g050450, Csa17g094490, Csa13g020330, Csa17g021260, Csa11g030350, Csa10g026710, Csa14g055120,
Csa19g052230, Csa17g042180, Csa02g071280, Csa05g086090, Csa02g075780, Csa14g021380, Csa20g038990, Csa07g005090, Csa17g095800, Csa09g076060, Csa19g006960, Csa17g026970, Csa04g034850, Csa05g007100, Csa11g018790, Csa07g033830, Csa06g020320, Csa09g086560, Csa04g049140, Csa10g024660, Csa04g049170, Csa07g001220, Csa05g016610, Csa13g010150, Csa16g050720,
Csa12g009430, Csa17g020040, Csa13g050700, Csa19g036330, Csa11g025450, Csa20g026870, Csa02g022850, Csa14g042540, Csa19g013230, Csa16g015710, Csa12g063260, Csa12g016120, Csa03g015380, Csa14g042850, Csa19g040950, Csa01g022970, Csa10g049550, Csa14g014000, Csa11g064880, Csa12g009610, Csa02g071310, Csa11g011510, Csa17g007880, Csa19g006190, Csa10g032280,
Csa17g019210, Csa11g040030, Csa07g001810, Csa12g017910, Csa11g012210, Csa03g034720, Csa05g002070, Csa10g011680, Csa03g027560, Csa17g095820, Csa05g026920, Csa10g009720, Csa05g013490, Csa03g021480, Csa12g009420, Csa11g005910, Csa10g028440, Csa11g085280, Csa11g030780, Csa14g002820, Csa03g004750, Csa05g035470, Csa03g062530, Csa09g095970, Csa11g010740,
Csa10g017370, Csa17g067000, Csa01g008070, Csa18g035860, Csa05g002250, Csa05g012620, Csa02g070870, Csa01g001710, Csa11g015950, Csa03g014640, Csa18g040560, Csa14g022000, Csa03g023790, Csa02g006130, Csa13g029130, Csa03g050840, Csa11g053380, Csa11g020870, Csa12g057630, Csa15g011290, Csa19g007690, Csa09g072650, Csa13g041710, Csa09g090400, Csa11g102800,
Csa11g058810, Csa15g016620, Csa02g062100, Csa11g030680, Csa10g004410, Csa07g051840, Csa06g001210, Csa01g030190, Csa12g046790, Csa09g091740, Csa12g083780, Csa18g036090, Csa11g069660, Csa01g001090, Csa02g033670, Csa08g024020, Csa01g030420, Csa02g058220, Csa07g046800, Csa06g038010, Csa10g021860, Csa07g016760, Csa07g038260, Csa12g008050, Csa02g067530,
Csa20g006080, Csa00582s010, Csa11g032620, Csa09g033020, Csa03g020170, Csa13g014130, Csa11g091160, Csa03g018410, Csa18g031570, Csa19g039710, Csa16g002870, Csa13g054030, Csa15g055360, Csa16g040410, Csa07g035760, Csa07g064280, Csa12g039270, Csa17g021430, Csa16g055130, Csa13g006980, Csa17g010280, Csa03g048600, Csa17g097110, Csa18g016050, Csa18g037010,
Csa18g030420, Csa14g007990, Csa11g009440, Csa04g055550, Csa11g082610, Csa09g051860, Csa13g008190, Csa13g028690, Csa08g060060, Csa03g058940, Csa06g015230, Csa04g016720, Csa18g034730, Csa11g033420, Csa05g014120, Csa13g020610, Csa20g011880, Csa07g064130, Csa14g016810, Csa08g050540, Csa04g043100, Csa11g100420, Csa09g078520, Csa02g064090, Csa11g091170,
Csa07g062640, Csa05g092750, Csa19g016710, Csa17g034850, Csa20g024010, Csa02g049480, Csa04g037620, Csa14g016030, Csa18g009240, Csa16g001110, Csa08g015120, Csa02g024950, Csa17g094500, Csa14g025690, Csa12g028060, Csa03g024870, Csa09g052180, Csa15g075750, Csa11g081180, Csa18g021930, Csa05g018470, Csa14g015850, Csa18g035870, Csa04g044600, Csa20g024020,
Csa06g002230, Csa08g047250, Csa04g040720, Csa17g055440, Csa20g055630, Csa09g014110, Csa04g062160, Csa19g002560, Csa20g008330, Csa09g094980, Csa17g025760, Csa09g095320, Csa04g062580, Csa05g081420, Csa14g005100, Csa17g034140, Csa10g040370, Csa14g020820, Csa17g022300, Csa10g001390, Csa08g060360, Csa06g002940, Csa15g015720, Csa11g023700, Csa19g001030,
Csa17g084460, Csa14g008030, Csa18g010910, Csa08g058810, Csa16g050750, Csa12g004660, Csa06g027250, Csa13g010180, Csa05g003050, Csa20g048800, Csa12g030140, Csa20g078270, Csa05g076250, Csa09g040950, Csa16g050790, Csa09g096020, Csa16g031540, Csa12g053650, Csa01g015970, Csa03g005940, Csa04g035830, Csa08g053660, Csa14g004470, Csa08g001620, Csa06g043590,
Csa17g019530, Csa08g050410, Csa19g011540, Csa04g008430, Csa16g002010, Csa19g001460, Csa19g049260, Csa19g029030, Csa02g037210, Csa16g049650, Csa06g025180, Csa19g023890, Csa11g005060, Csa16g041550, Csa15g071510, Csa03g004480, Csa18g034310, Csa04g002300, Csa13g006920, Csa19g011330, Csa01g008060, Csa10g020320, Csa08g016150, Csa19g007290, Csa09g068780,
Csa04g061880, Csa06g053510, Csa13g022740, Csa05g086390, Csa14g027510, Csa13g051030, Csa06g012630, Csa18g010580, Csa02g051280, Csa02g058410, Csa15g008640, Csa12g029400, Csa04g049750, Csa05g007110, Csa05g041180, Csa02g001120, Csa01g007080, Csa04g049670, Csa13g007950, Csa14g002810, Csa20g011900, Csa01g024640, Csa14g042840, Csa17g016790, Csa04g028550,
Csa15g010840, Csa14g027440, Csa20g006920, Csa19g001040, Csa18g040650, Csa17g055770, Csa10g033050, Csa09g011280, Csa10g017230, Csa08g055090, Csa13g036320, Csa16g046830, Csa02g075130, Csa04g055180, Csa03g015020, SHW1, Csa19g005230, Csa11g085630, Csa16g007720, Csa05g002430, Csa19g039700, Csa06g024700, Csa03g017590, Csa05g002130, Csa14g020400,
Csa11g102370, Csa12g077560, Csa12g016290, Csa05g011410, Csa11g067980, Csa05g014690, Csa15g064750, Csa06g037520, Csa01g044950, Csa14g017020, Csa11g003340, Csa19g048120, Csa19g026340, Csa08g017590, Csa08g054540, Csa12g009360, Csa17g095810, Csa19g011210, Csa04g011000, Csa11g090740, Csa04g062350, Csa04g059360, Csa10g008880, Csa01g002680, Csa17g071620,
Csa17g003760, Csa07g062220, Csa14g025330, Csa06g051080, Csa20g020980, Csa16g030720, Csa06g025820, Csa15g050290, Csa17g023410, Csa16g048610, Csa05g043150, Csa02g062390, Csa11g010670, Csa08g015460, Csa14g069220, Csa14g003070, Csa10g025180, Csa19g036400, Csa02g071270, Csa13g055470, Csa04g054490, Csa06g026370, Csa03g059750, Csa08g053670, Csa16g043740,
Csa12g061720, Csa02g075540, Csa15g011060, Csa17g094090, Csa12g046780, Csa02g004520, Csa11g053370, Csa16g016690, Csa11g053510, Csa10g049700, Csa06g053590, Csa03g058520, Csa16g037790, Csa15g052950, Csa14g069150, Csa10g021620, Csa11g103700, Csa15g053050, Csa17g019520, Csa10g036220, Csa11g099920, Csa03g020470, Csa13g025800, Csa07g062630, Csa04g009400,
Csa16g037970, Csa11g053260, Csa02g001940, Csa15g001740, Csa02g075530, Csa02g062860, Csa10g023100, Csa11g006980, Csa06g026500, Csa06g043440, Csa06g018930, Csa05g080000, Csa09g062920, Csa11g002760, Csa06g007340, Csa20g015320, Csa13g027820, Csa14g001950, Csa06g046740, Csa08g057810, Csa13g002710, Csa19g010760, Csa02g073070, Csa11g070320, Csa16g037710,
Csa07g043090, Csa09g080830, Csa04g041870, Csa01g012980, Csa06g031230, Csa11g018390, Csa09g097550, Csa11g008630, Csa13g009240, Csa08g006970, Csa19g012300, Csa07g007860, Csa02g067910, Csa20g035860, Csa14g042440, Csa13g001810, Csa10g004510, Csa07g039340, Csa04g054790, Csa06g029090, Csa07g001760, Csa11g033410, Csa15g031660, Csa16g039230, Csa03g023800,
Csa17g053050, Csa12g033930, Csa08g007060, Csa15g023000, Csa02g072080, Csa01g006370, Csa12g069770, Csa17g064780, Csa11g104630, Csa17g006870, Csa17g055780, Csa09g084390, Csa13g017260, Csa15g014170, Csa14g067760, Csa06g038530, Csa01g012920, Csa04g053970, Csa20g021940, Csa17g087980, Csa08g063600, Csa19g010670, Csa02g076650, Csa15g029510, Csa07g043160,
Csa11g015940, Csa14g030860, Csa03g059170, Csa07g013610, Csa06g049310, Csa12g061320, Csa19g023020, Csa15g055690, Csa06g053420, Csa17g026890, Csa13g021380, Csa06g047590, Csa04g002950, Csa10g021630, Csa12g036770, Csa11g082620, Csa09g095240, Csa13g015870, Csa15g080950, Csa05g034260, Csa02g059020, Csa15g010100, Csa13g017810, Csa14g017970, Csa06g053250,
Csa08g028280, Csa09g086570, Csa18g038290, Csa11g018090, Csa01g001100, Csa09g078470, Csa02g076690, Csa18g029580, Csa17g028400, Csa07g010560, Csa08g002470, Csa11g088990, Csa20g011500, Csa10g003000, Csa18g036470, Csa16g051690, Csa02g071290, Csa13g006420, Csa07g060110, Csa12g049890, Csa13g008110, Csa01g019650, Csa18g039380, Csa05g094590, Csa09g059320,
Csa11g030690, Csa05g035070, Csa10g022420, Csa08g054140, Csa04g026030, Csa08g006900, Csa02g037220, Csa12g055390, Csa06g046990, Csa20g028580, Csa17g007870, Csa06g038880, Csa07g035690, Csa18g030160, Csa09g051850, Csa17g019220, Csa20g034710, Csa06g033220, Csa13g002730, Csa06g020790, Csa10g018790, Csa16g057070

Regulon: Csa16g012390 targets
